# Solute transport > carrier-mediated transport > APC superfamily > SulP family > molybdate transporter (MOT)

Organism: Utricularia gibba
Source: MapMan bin assignment (PLAZA 5.0)

Genes assigned to this bin (1):
- unitig_62.g23775

Identifier: 24.2.3.1.2
Parent bin: Solute transport > carrier-mediated transport > APC superfamily > SulP family
